Organism: Zea mays Ms71
Source: MaizeGDB_E2P2_Ms71 E2P2 pathway table (computationally predicted pathway/genome database)

Reactions in order:
1. gibberellin A12 + a reduced [NADPH-hemoprotein reductase] + dioxygen => gibberellin A53 + an oxidized [NADPH-hemoprotein reductase] + H2O (EC 1.14.14)
   no enzyme is linked to this step in the database
2. gibberellin A53 + 2-oxoglutarate + dioxygen => gibberellin44 (open lactone form) + CO2 + succinate (EC 1.14.11)
   no enzyme is linked to this step in the database
3. gibberellin44 (open lactone form) + 2-oxoglutarate + dioxygen => H2O + gibberellin A19 + succinate + CO2 (EC 1.14.11.12)
   enzyme: gibberellin-44 dioxygenase, encoded by Zm00035ab066270, Zm00035ab082130, Zm00035ab120450, Zm00035ab120460, Zm00035ab120470, Zm00035ab150010, Zm00035ab226060, Zm00035ab379730, Zm00035ab461060, Zm00035ab461090, Zm00035ab461100, Zm00035ab461120, Zm00035ab462650, Zm00035ab462680
4. gibberellin A19 + 2-oxoglutarate + dioxygen => H+ + gibberellin A20 + 2 CO2 + succinate (EC 1.14.11)
   no enzyme is linked to this step in the database
5. gibberellin A20 + 2-oxoglutarate + dioxygen => gibberellin A1 + succinate + CO2 (EC 1.14.11.15)
   enzyme: gibberellin 3beta-dioxygenase, encoded by Zm00035ab082130, Zm00035ab125930, Zm00035ab293950, Zm00035ab408980
6. gibberellin A19 + 2-oxoglutarate + dioxygen => H+ + gibberellin A17 + succinate + CO2 (EC 1.14.11)
   no enzyme is linked to this step in the database
   follows step 3
7. H+ + gibberellin44 (open lactone form) + 2-oxoglutarate + dioxygen => gibberellin A38 + succinate + CO2 + H2O (EC 1.14.11)
   no enzyme is linked to this step in the database
   follows step 2

Genes (17): Zm00035ab066270, Zm00035ab082130, Zm00035ab120450, Zm00035ab120460, Zm00035ab120470, Zm00035ab150010, Zm00035ab226060, Zm00035ab379730, Zm00035ab461060, Zm00035ab461090, Zm00035ab461100, Zm00035ab461120, Zm00035ab462650, Zm00035ab462680, Zm00035ab125930, Zm00035ab293950, Zm00035ab408980

Pathway name: gibberellin biosynthesis III (early C-13 hydroxylation)

Identifier: PWY-5035
Pathway class: Gibberellin biosynthesis
Linked pathways: gibberellin A12 -> gibberellin A12 biosynthesis
Evidence in the reference record: experimental

Summary (from the reference record of this pathway):
General Information: At the time of this review, 136 fully characterized gibberellins (starting with GA1 [PMID 5638147]) have been identified in more than a hundred vascular plant species, seven bacteria and seven fungi [PMID 11986764]. Of these gibberellins only a few have biological activity. Many of the GAs identified early in the history of the discovery of these hormones are the ones which possess the highest biological activity. These include GA1, GA3, GA4, GA5, GA6 and GA7. GA1 is the most active GA for stem elongation in Zea mays and Pisum sativum, while GA4 is the most active GA in Cucurbitaceae and in Arabidopsis thaliana. GA3 (gibberellic acid), on the other hand, has been identified in more than 40 plants and is the major GA in the fungus Gibberella fujikuroi. GA3 is used commercially to promote seed germination, stem elongation and fruit growth. In Lolium, GA5 and GA6 have been shown to enhance flowering, whilst GA1 and GA4 enhanced stem elongation [PMID 12475622]. Gibberellins are diterpenes which, in higher plants, are synthesized in the plastids from glyceraldehyde-3-phosphate and pyruvate via the isopentenyl diphosphate (IPP). They all have either 19 or 20 carbon units grouped into either four or five ring systems (see C20 skeleton and C19 skeleton, respectively). The fifth ring is a lactone ring. GAs containing a tetracyclic ent-gibberellane structure (C20 skeleton) are called C20-GAs, whereas GAs containing a pentacyclic 20-nor-ent-gibberellane structure (C19 skeleton) are called C19-GAs. C20-GAs do not usually have biological activity but can be metabolized to active C19-GAs (note that not all C19-GAs are bioactive). Gibberellins are believed to be synthesized in young tissues of the shoot and also the developing seed. It is uncertain whether young root tissues also produce gibberellins. There is also some evidence that leaves may be the source of some biosynthesis.Active gibberellins show many physiological effects, each depending on the type of gibberellin present as well as the species of plant. Some of the physiological processes stimulated by gibberellins are: i) stimulation of stem elongation by stimulating cell division and elongation, ii) stimulation of bolting/flowering in response to long days, iii) interruption of seed dormancy in plants requiring stratification or light to induce germination, iv) stimulation of enzyme production (α-amylases) in germinating cereal grains for mobilization of seed reserves, v) induction of maleness in dioecious flowers (sex expression), vi) parthenocarpic (seedless) fruit development, and vii) delay of senescence in leaves and citrus fruits. Certain commercial chemicals which are used to stunt growth do so in part because they block the synthesis of gibberellins. Some of these chemicals are phosphon D, amo-1618, cycocel, ancymidol and paclobutrazol (more inhibitors of GA biosynthesis can be found in ). During active growth, the plant will maintain gibberellin homeostasis by metabolizing most gibberellins by rapid hydroxylation to inactive conjugates. Active gibberellin A3 is degraded much slower which helps to explain the symptoms observed in the disease bakanae caused by the rice pathogen Gibberella fujikuroi. This pathogen produces large amounts of GA3 which it secretes. Inactive conjugates might be stored or translocated via the phloem and xylem before their release (activation) at the proper time and in the proper tissue. This Pathway: GA12, the first true gibberellin is synthesized in plastids (see gibberellin A12 biosynthesis). It is then further oxidized in the cytosol to a wide range of gibberellins. Depending on the sequence of hydroxylation at the 3β- and 13-positions, parallel pathways branch from GA12 to the C19-GAs, the number and prevalence of these branch pathways varying from species to species. The presence of the early 13-hydroxylation branch pathway, a pathway originating from GA12 via GA53 and leading to the hydroxylated C19 GA1 has been demonstrated in many species including maize, rice, pea and Arabidopsis thaliana [PMID 10557253, 11117879, 9154988, 7630935]. Enzymes: The reactions of this pathway are catalyzed by 2-oxoglutarate-dependent dioxygenases. The first step of this pathway is performed by a gibberellin 13-hydroxylase which to date has not been identified in any of the plant species studied. This elusive enzyme allows for the conversion of GA12 to GA53. The following enzyme of this pathway, gibberellin 20-oxidase, catalyzes the removal of C-20, thereby forming the C19-skeleton in GA20. This enzyme performs the sequential oxidation of C-20 to the alcohol and aldehyde, followed by the removal of the C atom through formation of the 4, 10-lactone ring. The alcohol intermediate (GA44) must be in its open lactone form (free alcohol) to be catalyzed by the enzyme. It is however extracted from plants in its closed δ-lactone form (GIBBERELLIN-44) which is no longer oxidized by GA20-oxidases. Although it is not certain whether this form occurs naturally in planta or is an artifact of the extraction procedure, it is interesting to note that spinach cell-free extracts contain an enzyme able to catalyze the conversion of the δ-lactone form to its free alcohol form. Additional oxidation reactions leading to the formation of growth-active GAs such as GA1 are performed by gibberellin 3-oxidases which, depending on the species, are varyingly regiospecific.
